A KEGG organism pathway
Organism: Xenorhabdus bovienii CS03 (Prokaryotes > Bacteria > Enterobacteria > Xenorhabdus)
Genes are placed on KEGG's reference pathway by orthology. The organism may not use every step.

Reactions:
L-Leucine <=> 4-Methyl-2-oxopentanoate. L-Leucine + 2-Oxoglutarate <=> 4-Methyl-2-oxopentanoate + L-Glutamate (R01090, EC 2.6.1.42). Catalysed by branched-chain amino acid aminotransferase: ilvE (XBW1_4548).
Enzyme N6-(dihydrolipoyl)lysine => Enzyme N6-(lipoyl)lysine. Enzyme N6-(dihydrolipoyl)lysine + NAD+ <=> Enzyme N6-(lipoyl)lysine + NADH + H+ (R07618, EC 1.8.1.4). Catalysed by dihydrolipoyl dehydrogenase: lpdA (XBW1_3889).
Propanoyl-CoA => (S)-Methylmalonyl-CoA. ATP + Propanoyl-CoA + HCO3- <=> ADP + Orthophosphate + (S)-Methylmalonyl-CoA (R01859, EC 6.4.1.3). Catalysed by acetyl-CoA/propionyl-CoA/long-chain acyl-CoA carboxylase, biotin carboxylase, biotin carboxyl carrier protein: bccA (XBW1_0450).
2-Methylbut-2-enoyl-CoA => (2S,3S)-3-Hydroxy-2-methylbutanoyl-CoA. (2S,3S)-3-Hydroxy-2-methylbutanoyl-CoA <=> 2-Methylbut-2-enoyl-CoA + H2O (R04204, EC 4.2.1.17). Catalysed by enoyl-CoA hydratase: paaF (XBW1_0159); 3-hydroxyacyl-CoA dehydrogenase / enoyl-CoA hydratase / 3-hydroxybutyryl-CoA epimerase: fadJ (XBW1_1859); 3-hydroxyacyl-CoA dehydrogenase / enoyl-CoA hydratase / 3-hydroxybutyryl-CoA epimerase / enoyl-CoA isomerase: fadB (XBW1_4065).
(2S,3S)-3-Hydroxy-2-methylbutanoyl-CoA <=> 2-Methylacetoacetyl-CoA. (2S,3S)-3-Hydroxy-2-methylbutanoyl-CoA + NAD+ <=> 2-Methylacetoacetyl-CoA + NADH + H+ (R04203, EC 1.1.1.35). Catalysed by 3-hydroxyacyl-CoA dehydrogenase / enoyl-CoA hydratase / 3-hydroxybutyryl-CoA epimerase: fadJ; 3-hydroxyacyl-CoA dehydrogenase / enoyl-CoA hydratase / 3-hydroxybutyryl-CoA epimerase / enoyl-CoA isomerase: fadB.
2-Methylacetoacetyl-CoA => Propanoyl-CoA + Acetyl-CoA. Propanoyl-CoA + Acetyl-CoA <=> CoA + 2-Methylacetoacetyl-CoA (R00927, EC 2.3.1.16). Catalysed by acetyl-CoA acyltransferase: fadI (XBW1_1858), fadA (XBW1_4066).
Acetyl-CoA <=> Acetoacetyl-CoA. 2 Acetyl-CoA <=> CoA + Acetoacetyl-CoA (R00238, EC 2.3.1.16). Catalysed by acetyl-CoA acyltransferase: fadI, fadA.
2-Methylprop-2-enoyl-CoA => (S)-3-Hydroxyisobutyryl-CoA. 2-Methylprop-2-enoyl-CoA + H2O <=> (S)-3-Hydroxyisobutyryl-CoA (R04224, EC 4.2.1.17). Catalysed by enoyl-CoA hydratase: paaF; 3-hydroxyacyl-CoA dehydrogenase / enoyl-CoA hydratase / 3-hydroxybutyryl-CoA epimerase: fadJ; 3-hydroxyacyl-CoA dehydrogenase / enoyl-CoA hydratase / 3-hydroxybutyryl-CoA epimerase / enoyl-CoA isomerase: fadB.
(S)-Methylmalonate semialdehyde => Methylmalonate. (S)-Methylmalonate semialdehyde + NAD+ + H2O <=> Methylmalonate + NADH + H+ (R03869, EC 1.2.1.3). Catalysed by aldehyde dehydrogenase (NAD+): aldA (XBW1_3954).
3-Methylcrotonyl-CoA <=> 3-Hydroxyisovaleryl-CoA. 3-Hydroxyisovaleryl-CoA <=> 3-Methylcrotonyl-CoA + H2O (R04137, EC 4.2.1.17). Catalysed by enoyl-CoA hydratase: paaF; 3-hydroxyacyl-CoA dehydrogenase / enoyl-CoA hydratase / 3-hydroxybutyryl-CoA epimerase: fadJ; 3-hydroxyacyl-CoA dehydrogenase / enoyl-CoA hydratase / 3-hydroxybutyryl-CoA epimerase / enoyl-CoA isomerase: fadB.
L-Valine <=> 3-Methyl-2-oxobutanoic acid. L-Valine + 2-Oxoglutarate <=> 3-Methyl-2-oxobutanoic acid + L-Glutamate (R01214, EC 2.6.1.42). Catalysed by branched-chain amino acid aminotransferase: ilvE.
2-Methyl-3-oxopropanoate => Propanoyl-CoA. 2-Methyl-3-oxopropanoate + CoA + NAD+ <=> Propanoyl-CoA + CO2 + NADH + H+ (R00922, EC 1.2.1.27). Catalysed by malonate-semialdehyde dehydrogenase (acetylating) / methylmalonate-semialdehyde dehydrogenase: iolA (XBW1_0078).
L-Isoleucine <=> (S)-3-Methyl-2-oxopentanoic acid. L-Isoleucine + 2-Oxoglutarate <=> (S)-3-Methyl-2-oxopentanoic acid + L-Glutamate (R02199, EC 2.6.1.42). Catalysed by branched-chain amino acid aminotransferase: ilvE.
L-3-Aminoisobutanoate <=> (S)-Methylmalonate semialdehyde. L-Alanine + (S)-Methylmalonate semialdehyde <=> Pyruvate + L-3-Aminoisobutanoate (R04187, EC 2.6.1.18). Catalysed by beta-alanine--pyruvate transaminase: XBW1_2106.

Compounds on the reference map, across all species:
Acetyl-CoA; Thiamin diphosphate; Succinyl-CoA; Propanoyl-CoA; L-Leucine; 3-Methyl-2-oxobutanoic acid; Acetoacetate; L-Valine; 4-Methyl-2-oxopentanoate; Acetoacetyl-CoA; 2-Methyl-3-oxopropanoate; (S)-3-Hydroxy-3-methylglutaryl-CoA; L-Isoleucine; 2-Methylpropanoyl-CoA; (S)-3-Methyl-2-oxopentanoic acid; (S)-Methylmalonyl-CoA; (R)-3-Amino-2-methylpropanoate; (R)-Methylmalonyl-CoA; Methylmalonate; 3-Methylbutanoyl-CoA; 3-Methylcrotonyl-CoA; 3-Methylglutaconyl-CoA; L-3-Aminoisobutanoate; 2-Methylacetoacetyl-CoA; 2-Methylbut-2-enoyl-CoA; 2-Methylprop-2-enoyl-CoA; (2S,3S)-3-Hydroxy-2-methylbutanoyl-CoA; Branched chain fatty acid; 3-Hydroxyisovaleryl-CoA; (S)-3-Hydroxyisobutyryl-CoA; (S)-3-Hydroxyisobutyrate; (S)-Methylmalonate semialdehyde; Enzyme N6-(lipoyl)lysine; Enzyme N6-(dihydrolipoyl)lysine; 3-Methyl-1-hydroxybutyl-ThPP; [Dihydrolipoyllysine-residue (2-methylpropanoyl)transferase] S-(3-methylbutanoyl)dihydrolipoyllysine; 2-Methyl-1-hydroxypropyl-ThPP; [Dihydrolipoyllysine-residue (2-methylpropanoyl)transferase] S-(2-methylpropanoyl)dihydrolipoyllysine; 2-Methyl-1-hydroxybutyl-ThPP; [Dihydrolipoyllysine-residue (2-methylpropanoyl)transferase] S-(2-methylbutanoyl)dihydrolipoyllysine; (S)-2-Methylbutanoyl-CoA; 3-Hydroxyisovalerate

This pathway is Valine, leucine and isoleucine degradation - Xenorhabdus bovienii CS03.
KEGG pathway xbv00280
Class: Metabolism > Amino acid metabolism

Related pathways:
Citrate cycle (TCA cycle); Pyrimidine metabolism; Valine, leucine and isoleucine biosynthesis; Propanoate metabolism; Terpenoid backbone biosynthesis
